# TFR2
Organism: Equus caballus

Ligands in cell-cell communication lists:
- RGMA: listed by ConnectomeDB2025; inferred from the human pair; PMID 22728873
- TF (Serotransferrin): listed by ConnectomeDB2025; inferred from the human pair; PMID 11027676